A KEGG organism pathway
Organism: Bordetella bronchiseptica S798 (Prokaryotes > Bacteria > Betaproteobacteria > Bordetella)
The steps and any description are KEGG's general ones. This genome's genes are matched to them by orthology.

## Reaction sequence 1 (genes listed for only part of it)
1) D-Glucose 1-phosphate => dTDP-glucose. Reaction R02328. No gene is listed for this step.
2) dTDP-glucose => dTDP-4-oxo-6-deoxy-D-glucose. dTDP-glucose <=> dTDP-4-oxo-6-deoxy-D-glucose + H2O (R06513, EC 4.2.1.46). Catalysed by dTDP-glucose 4,6-dehydratase: rfbB (BBS798_0172), BBS798_4577.
3) dTDP-4-oxo-6-deoxy-D-glucose <=> dTDP-4-dehydro-beta-L-rhamnose (R06514, EC 5.1.3.13). Catalysed by dTDP-4-dehydrorhamnose 3,5-epimerase: rfbC (BBS798_0170).
4) dTDP-4-dehydro-beta-L-rhamnose => dTDP-L-rhamnose. dTDP-L-rhamnose + NADP+ <=> dTDP-4-dehydro-beta-L-rhamnose + NADPH + H+ (R02777, EC 1.1.1.133). Catalysed by dTDP-4-dehydrorhamnose reductase: rfbD (BBS798_0171).

## Further reactions
* D-Glucose 1-phosphate <=> D-Glucose 6-phosphate (R08639, EC 5.4.2.2). Catalysed by phosphomannomutase / phosphoglucomutase: pgm (BBS798_0858), pgm (BBS798_1701).
* 1D-myo-Inositol 3-phosphate => myo-Inositol. 1D-myo-Inositol 3-phosphate + H2O <=> myo-Inositol + Orthophosphate (R01187, EC 3.1.3.25). Catalysed by myo-inositol-1(or 4)-monophosphatase: suhB (BBS798_1630), BBS798_3952.

The pathway described above: Streptomycin biosynthesis - Bordetella bronchiseptica S798
KEGG pathway bbx00521
Class: Metabolism > Biosynthesis of other secondary metabolites
